CDP-diacylglycerol biosynthesis in Pontixanthobacter aestiaquae

Class: Phospholipid metabolism. Proteins placed by automatic annotation (unreviewed entries).

Sub-pathway: CDP-diacylglycerol from sn-glycerol 3-phosphate
Step 3 of 3: phosphatidate cytidylyltransferase (EC 2.7.7.41). Genes: GRI35_07915 (A0A844Z648)
  a 1,2-diacyl-sn-glycero-3-phosphate + CTP + H(+) = a CDP-1,2-diacyl-sn-glycerol + diphosphate [RHEA:16229]
